# POMGNT1
Organism: Homo sapiens
Evidence: text mining, prediction, high-throughput screens or automatic expansion of pathway diagrams; not curated as such by hand
Identifier: Q8WZA1
Protein name: Protein O-linked-mannose beta-1,2-N-acetylglucosaminyltransferase 1

Text-mined or predicted regulation:
1. Transcription factors without a cited paper, each regulates transcription of POMGNT1: CTCF, E2F4, EGR1, HNF4A, MITF, TFAP2C, ZNF263 [PAZAR, DoRothEA confidence D]